Organism: Sphingobium cupriresistens LL01. Proteins placed by automatic annotation (unreviewed entries).

Sub-pathway: L-leucine from 3-methyl-2-oxobutanoate
Step 1 of 4: 2-isopropylmalate synthase (EC 2.3.3.13). Genes: leuA (V473_10090, A0A0J7Y4W6)
  3-methyl-2-oxobutanoate + acetyl-CoA + H2O = (2S)-2-isopropylmalate + CoA + H(+) [RHEA:21524]
Step 2 of 4: 3-isopropylmalate dehydratase (EC 4.2.1.33). Genes: leuC (V473_14055, A0A0J7XVU1), leuD (V473_14045, A0A0J7XW61)
  (2R,3S)-3-isopropylmalate = (2S)-2-isopropylmalate [RHEA:32287]
Step 3 of 4: 3-isopropylmalate dehydrogenase (EC 1.1.1.85). Genes: leuB (V473_06635, A0A0J7Y1R5)
  (2R,3S)-3-isopropylmalate + NAD(+) = 4-methyl-2-oxopentanoate + CO2 + NADH [RHEA:32271]
Step 4 of 4: branched-chain-amino-acid transaminase (EC 2.6.1.42). Genes: V473_16855 (A0A0J7XS51)
  L-leucine + 2-oxoglutarate = 4-methyl-2-oxopentanoate + L-glutamate [RHEA:18321]
  L-valine + 2-oxoglutarate = 3-methyl-2-oxobutanoate + L-glutamate [RHEA:24813]
  L-isoleucine + 2-oxoglutarate = (S)-3-methyl-2-oxopentanoate + L-glutamate [RHEA:24801]

Pathway: L-leucine biosynthesis (amino-acid biosynthesis) in Sphingobium cupriresistens LL01.
